Terpenoid backbone biosynthesis - Methanothermus fervidus
KEGG pathway mfv00900
Organism: Methanothermus fervidus (Prokaryotes > Archaea > Methanobacteriota > Methanothermus)
Projected from a reference pathway through KEGG orthologs, so not all of it need apply to this organism.
Class: Metabolism > Metabolism of terpenoids and polyketides

## C5 isoprenoid biosynthesis, mevalonate pathway, archaea (module M00849, complete in this genome)
1) Acetyl-CoA <=> Acetoacetyl-CoA. 2 Acetyl-CoA <=> CoA + Acetoacetyl-CoA (R00238, EC 2.3.1.9). Catalysed by acetyl-CoA C-acetyltransferase: Mfer_0082.
2) Acetoacetyl-CoA + Acetyl-CoA => (S)-3-Hydroxy-3-methylglutaryl-CoA. (S)-3-Hydroxy-3-methylglutaryl-CoA + CoA <=> Acetyl-CoA + H2O + Acetoacetyl-CoA (R01978, EC 2.3.3.10). Catalysed by hydroxymethylglutaryl-CoA synthase: Mfer_0083.
3) (S)-3-Hydroxy-3-methylglutaryl-CoA => (R)-Mevalonate. (R)-Mevalonate + CoA + 2 NADP+ <=> (S)-3-Hydroxy-3-methylglutaryl-CoA + 2 NADPH + 2 H+ (R02082, EC 1.1.1.34). Catalysed by hydroxymethylglutaryl-CoA reductase (NADPH): Mfer_0012.
4) (R)-Mevalonate => (R)-5-Phosphomevalonate. ATP + (R)-Mevalonate <=> ADP + (R)-5-Phosphomevalonate (R02245, EC 2.7.1.36). Catalysed by mevalonate kinase: Mfer_0895.
5) (R)-5-Phosphomevalonate => trans-Anhydromevalonate 5-phosphate. (R)-5-Phosphomevalonate <=> trans-Anhydromevalonate 5-phosphate + H2O (R12894, EC 4.2.1.182). Catalysed by phosphomecalonate degydratase small subunit: Mfer_0495; phosphomecalonate degydratase large subunit: Mfer_0905.
6) trans-Anhydromevalonate 5-phosphate => Isopentenyl phosphate. trans-Anhydromevalonate 5-phosphate <=> Isopentenyl phosphate + CO2 (R12895, EC 4.1.1.126). Catalysed by flavin prenyltransferase: Mfer_1288; anhydromevalonate phosphate decarboxylase: Mfer_0955.
7) From the product of step 3: (R)-Mevalonate => (R)-Mevalonate 3-phosphate. Reaction R10779. No gene is listed for this step.
8) (R)-Mevalonate 3-phosphate => (R)-Mevalonate 3,5-bisphosphate. Reaction R10780. No gene is listed for this step.
9) (R)-Mevalonate 3,5-bisphosphate => Isopentenyl phosphate. Reaction R10781. No gene is listed for this step.
10) Isopentenyl phosphate => Isopentenyl diphosphate. ATP + Isopentenyl phosphate <=> ADP + Isopentenyl diphosphate (R10093, EC 2.7.4.26). Catalysed by isopentenyl phosphate kinase: Mfer_0896.
11) Isopentenyl diphosphate <=> Dimethylallyl diphosphate (R01123, EC 5.3.3.2). Catalysed by isopentenyl-diphosphate Delta-isomerase: Mfer_0897.

## C10-C20 isoprenoid biosynthesis, bacteria (module M00364, complete in this genome)
1) Dimethylallyl diphosphate + Isopentenyl diphosphate => Geranyl diphosphate. Dimethylallyl diphosphate + Isopentenyl diphosphate <=> Diphosphate + Geranyl diphosphate (R01658, EC 2.5.1.1). Catalysed by geranylgeranyl diphosphate synthase, type I: geranylgeranyl-diphosphate synthase (Mfer_0899).
2) Geranyl diphosphate + Isopentenyl diphosphate => trans,trans-Farnesyl diphosphate. Geranyl diphosphate + Isopentenyl diphosphate <=> Diphosphate + trans,trans-Farnesyl diphosphate (R02003, EC 2.5.1.10). Catalysed by geranylgeranyl diphosphate synthase, type I: geranylgeranyl-diphosphate synthase.
3) trans,trans-Farnesyl diphosphate + Isopentenyl diphosphate => Geranylgeranyl diphosphate. trans,trans-Farnesyl diphosphate + Isopentenyl diphosphate <=> Diphosphate + Geranylgeranyl diphosphate (R02061, EC 2.5.1.29). Catalysed by geranylgeranyl diphosphate synthase, type I: geranylgeranyl-diphosphate synthase.

## Further reactions
* Geranylgeranyl diphosphate => tritrans,heptacis-Undecaprenyl diphosphate. Geranylgeranyl diphosphate + 7 Isopentenyl diphosphate <=> 7 Diphosphate + tritrans,heptacis-Undecaprenyl diphosphate (R09730, EC 2.5.1.89). Catalysed by tritrans,polycis-undecaprenyl-diphosphate synthase [geranylgeranyl-diphosphate specific]: Mfer_0595.

## Modules complete in this genome
* C10-C20 isoprenoid biosynthesis, bacteria (M00364)
* C10-C20 isoprenoid biosynthesis, archaea (M00365)
* C5 isoprenoid biosynthesis, mevalonate pathway, archaea (M00849)
